MapMan bin: Chromatin organisation > nucleosome remodeling > SWR1 chromatin remodeling complex > component SWC2
Species: Zea mays
Database: MapMan bin assignment (PLAZA 5.0)
Identifier: 12.4.4.2
Parent bin: Chromatin organisation > nucleosome remodeling > SWR1 chromatin remodeling complex

Genes assigned to this bin (1):
- LOC100191262 (uncharacterized LOC100191262)
